Cellulose degradation in Pyricularia oryzae 70-15

Class: Glycan metabolism. Proteins placed by automatic annotation (unreviewed entries).

Other members. Genes: MGG_05599 (G4MN54), MGG_11210 (G4MSG8), MGG_01885 (G4MWP1), MGG_08123 (G4MYE1), MGG_01912 (G4NG24), MGG_09160 (A0A151V4E7), MGG_18137 (A0A151V4R8)
